Polyketide sugar unit biosynthesis - Simiduia litorea
KEGG pathway slio00523
Organism: Simiduia litorea (Prokaryotes > Bacteria > other Gammaproteobacteria > Simiduia)
Projected from a reference pathway through KEGG orthologs, so not all of it need apply to this organism.
Only part of this genome's gene assignments is listed here.
Class: Metabolism > Metabolism of terpenoids and polyketides

## dTDP-L-Rha biosynthesis, Glc-1P => dTDP-L-Rha (module M00793, complete in this genome)
1) D-Glucose 1-phosphate => dTDP-glucose. dTTP + D-Glucose 1-phosphate <=> Diphosphate + dTDP-glucose (R02328, EC 2.7.7.24). Catalysed by glucose-1-phosphate thymidylyltransferase: rfbA (R50072_19850).
2) dTDP-glucose => dTDP-4-oxo-6-deoxy-D-glucose. dTDP-glucose <=> dTDP-4-oxo-6-deoxy-D-glucose + H2O (R06513, EC 4.2.1.46). Catalysed by dTDP-glucose 4,6-dehydratase: rfbB_1 (R50072_19340), rfbB_2 (R50072_19860).
3) dTDP-4-oxo-6-deoxy-D-glucose <=> dTDP-4-dehydro-beta-L-rhamnose (R06514, EC 5.1.3.13). Catalysed by dTDP-4-dehydrorhamnose 3,5-epimerase: rfbC (R50072_19940).
4) dTDP-4-dehydro-beta-L-rhamnose => dTDP-L-rhamnose. Reaction R02777.

## Modules complete in this genome
* dTDP-L-Rha biosynthesis, Glc-1P => dTDP-L-Rha (M00793)
